A KEGG organism pathway
Organism: Novosphingobium resinovorum (Prokaryotes > Bacteria > Alphaproteobacteria > Novosphingobium)
Projected from a reference pathway through KEGG orthologs, so not all of it need apply to this organism.

Reaction sequence 1:
1. Acetyl-[acyl-carrier protein] + Malonyl-[acyl-carrier protein] => Acetoacetyl-[acp]. Acetyl-[acyl-carrier protein] + Malonyl-[acyl-carrier protein] <=> Acetoacetyl-[acp] + CO2 + Acyl-carrier protein (R04355, EC 2.3.1.179). Catalysed by 3-oxoacyl-[acyl-carrier-protein] synthase II: BES08_07380.
2. Acetoacetyl-[acp] <=> (3R)-3-Hydroxybutanoyl-[acyl-carrier protein]. (3R)-3-Hydroxybutanoyl-[acyl-carrier protein] + NADP+ <=> Acetoacetyl-[acp] + NADPH + H+ (R04533, EC 1.1.1.100). Catalysed by 3-oxoacyl-[acyl-carrier protein] reductase: BES08_26910, BES08_01865, BES08_14195, BES08_00060, BES08_00975, BES08_20000, BES08_26530, BES08_08770, BES08_27815, BES08_24645.
3. (3R)-3-Hydroxybutanoyl-[acyl-carrier protein] <=> But-2-enoyl-[acyl-carrier protein]. (3R)-3-Hydroxybutanoyl-[acyl-carrier protein] <=> But-2-enoyl-[acyl-carrier protein] + H2O (R04428, EC 4.2.1.59). Catalysed by 3-hydroxyacyl-[acyl-carrier-protein] dehydratase: BES08_01265.
4. But-2-enoyl-[acyl-carrier protein] <=> Butyryl-[acp]. Butyryl-[acp] + NAD+ <=> But-2-enoyl-[acyl-carrier protein] + NADH + H+ (R04429, EC 1.3.1.9). Catalysed by enoyl-[acyl-carrier protein] reductase I: BES08_30920, BES08_27180, BES08_13905; enoyl-[acyl-carrier protein] reductase II: BES08_16885. Alternatively: Butyryl-[acp] + NADP+ <=> But-2-enoyl-[acyl-carrier protein] + NADPH + H+ (R04430, EC 1.3.1.10). Catalysed by enoyl-[acyl-carrier protein] reductase I: BES08_30920, BES08_27180, BES08_13905.
5. Butyryl-[acp] + Malonyl-[acyl-carrier protein] => 3-Oxohexanoyl-[acp]. Butyryl-[acp] + Malonyl-[acyl-carrier protein] <=> 3-Oxohexanoyl-[acp] + CO2 + Acyl-carrier protein (R04952, EC 2.3.1.179). Catalysed by 3-oxoacyl-[acyl-carrier-protein] synthase II: BES08_07380.
6. 3-Oxohexanoyl-[acp] <=> (3R)-3-Hydroxyhexanoyl-[acyl-carrier protein]. (3R)-3-Hydroxyhexanoyl-[acyl-carrier protein] + NADP+ <=> 3-Oxohexanoyl-[acp] + NADPH + H+ (R04953, EC 1.1.1.100). Catalysed by 3-oxoacyl-[acyl-carrier protein] reductase: BES08_26910, BES08_01865, BES08_14195, BES08_00060, BES08_00975, BES08_20000, BES08_26530, BES08_08770, BES08_27815, BES08_24645.
7. (3R)-3-Hydroxyhexanoyl-[acyl-carrier protein] <=> trans-Hex-2-enoyl-[acp]. (3R)-3-Hydroxyhexanoyl-[acyl-carrier protein] <=> trans-Hex-2-enoyl-[acp] + H2O (R04954, EC 4.2.1.59). Catalysed by 3-hydroxyacyl-[acyl-carrier-protein] dehydratase: BES08_01265.
8. trans-Hex-2-enoyl-[acp] <=> Hexanoyl-[acp]. Hexanoyl-[acp] + NAD+ <=> trans-Hex-2-enoyl-[acp] + NADH + H+ (R04955, EC 1.3.1.9). Catalysed by enoyl-[acyl-carrier protein] reductase I: BES08_30920, BES08_27180, BES08_13905; enoyl-[acyl-carrier protein] reductase II: BES08_16885. Alternatively: Hexanoyl-[acp] + NADP+ <=> trans-Hex-2-enoyl-[acp] + NADPH + H+ (R04956, EC 1.3.1.10). Catalysed by enoyl-[acyl-carrier protein] reductase I: BES08_30920, BES08_27180, BES08_13905.
9. Hexanoyl-[acp] + Malonyl-[acyl-carrier protein] => 3-Oxooctanoyl-[acp]. Hexanoyl-[acp] + Malonyl-[acyl-carrier protein] <=> 3-Oxooctanoyl-[acp] + CO2 + Acyl-carrier protein (R04957, EC 2.3.1.179). Catalysed by 3-oxoacyl-[acyl-carrier-protein] synthase II: BES08_07380.
10. 3-Oxooctanoyl-[acp] <=> (3R)-3-Hydroxyoctanoyl-[acyl-carrier protein]. (3R)-3-Hydroxyoctanoyl-[acyl-carrier protein] + NADP+ <=> 3-Oxooctanoyl-[acp] + NADPH + H+ (R04536, EC 1.1.1.100). Catalysed by 3-oxoacyl-[acyl-carrier protein] reductase: BES08_26910, BES08_01865, BES08_14195, BES08_00060, BES08_00975, BES08_20000, BES08_26530, BES08_08770, BES08_27815, BES08_24645.
11. (3R)-3-Hydroxyoctanoyl-[acyl-carrier protein] <=> trans-Oct-2-enoyl-[acp]. (3R)-3-Hydroxyoctanoyl-[acyl-carrier protein] <=> trans-Oct-2-enoyl-[acp] + H2O (R04537, EC 4.2.1.59). Catalysed by 3-hydroxyacyl-[acyl-carrier-protein] dehydratase: BES08_01265.
12. trans-Oct-2-enoyl-[acp] <=> Octanoyl-[acp]. Octanoyl-[acp] + NAD+ <=> trans-Oct-2-enoyl-[acp] + NADH + H+ (R04958, EC 1.3.1.9). Catalysed by enoyl-[acyl-carrier protein] reductase I: BES08_30920, BES08_27180, BES08_13905; enoyl-[acyl-carrier protein] reductase II: BES08_16885. Alternatively: Octanoyl-[acp] + NADP+ <=> trans-Oct-2-enoyl-[acp] + NADPH + H+ (R04959, EC 1.3.1.10). Catalysed by enoyl-[acyl-carrier protein] reductase I: BES08_30920, BES08_27180, BES08_13905.
13. Octanoyl-[acp] + Malonyl-[acyl-carrier protein] => 3-Oxodecanoyl-[acp]. Octanoyl-[acp] + Malonyl-[acyl-carrier protein] <=> 3-Oxodecanoyl-[acp] + CO2 + Acyl-carrier protein (R04960, EC 2.3.1.179). Catalysed by 3-oxoacyl-[acyl-carrier-protein] synthase II: BES08_07380.
14. 3-Oxodecanoyl-[acp] <=> (3R)-3-Hydroxydecanoyl-[acyl-carrier protein]. (3R)-3-Hydroxydecanoyl-[acyl-carrier protein] + NADP+ <=> 3-Oxodecanoyl-[acp] + NADPH (R04534, EC 1.1.1.100). Catalysed by 3-oxoacyl-[acyl-carrier protein] reductase: BES08_26910, BES08_01865, BES08_14195, BES08_00060, BES08_00975, BES08_20000, BES08_26530, BES08_08770, BES08_27815, BES08_24645.
15. (3R)-3-Hydroxydecanoyl-[acyl-carrier protein] <=> trans-Dec-2-enoyl-[acp]. (3R)-3-Hydroxydecanoyl-[acyl-carrier protein] <=> trans-Dec-2-enoyl-[acp] + H2O (R04535, EC 4.2.1.59). Catalysed by 3-hydroxyacyl-[acyl-carrier-protein] dehydratase: BES08_01265.
16. trans-Dec-2-enoyl-[acp] <=> Decanoyl-[acp]. Decanoyl-[acp] + NAD+ <=> trans-Dec-2-enoyl-[acp] + NADH + H+ (R04961, EC 1.3.1.9). Catalysed by enoyl-[acyl-carrier protein] reductase I: BES08_30920, BES08_27180, BES08_13905; enoyl-[acyl-carrier protein] reductase II: BES08_16885. Alternatively: Decanoyl-[acp] + NADP+ <=> trans-Dec-2-enoyl-[acp] + NADPH + H+ (R04962, EC 1.3.1.10). Catalysed by enoyl-[acyl-carrier protein] reductase I: BES08_30920, BES08_27180, BES08_13905.
17. Decanoyl-[acp] + Malonyl-[acyl-carrier protein] => 3-Oxododecanoyl-[acp]. Decanoyl-[acp] + Malonyl-[acyl-carrier protein] <=> 3-Oxododecanoyl-[acp] + CO2 + Acyl-carrier protein (R04963, EC 2.3.1.179). Catalysed by 3-oxoacyl-[acyl-carrier-protein] synthase II: BES08_07380.
18. 3-Oxododecanoyl-[acp] <=> (3R)-3-Hydroxydodecanoyl-[acyl-carrier protein]. (3R)-3-Hydroxydodecanoyl-[acyl-carrier protein] + NADP+ <=> 3-Oxododecanoyl-[acp] + NADPH + H+ (R04964, EC 1.1.1.100). Catalysed by 3-oxoacyl-[acyl-carrier protein] reductase: BES08_26910, BES08_01865, BES08_14195, BES08_00060, BES08_00975, BES08_20000, BES08_26530, BES08_08770, BES08_27815, BES08_24645.
19. (3R)-3-Hydroxydodecanoyl-[acyl-carrier protein] <=> trans-Dodec-2-enoyl-[acp]. (3R)-3-Hydroxydodecanoyl-[acyl-carrier protein] <=> trans-Dodec-2-enoyl-[acp] + H2O (R04965, EC 4.2.1.59). Catalysed by 3-hydroxyacyl-[acyl-carrier-protein] dehydratase: BES08_01265.
20. trans-Dodec-2-enoyl-[acp] <=> Dodecanoyl-[acyl-carrier protein]. Dodecanoyl-[acyl-carrier protein] + NAD+ <=> trans-Dodec-2-enoyl-[acp] + NADH + H+ (R04724, EC 1.3.1.9). Catalysed by enoyl-[acyl-carrier protein] reductase I: BES08_30920, BES08_27180, BES08_13905; enoyl-[acyl-carrier protein] reductase II: BES08_16885. Alternatively: Dodecanoyl-[acyl-carrier protein] + NADP+ <=> trans-Dodec-2-enoyl-[acp] + NADPH + H+ (R04725, EC 1.3.1.10). Catalysed by enoyl-[acyl-carrier protein] reductase I: BES08_30920, BES08_27180, BES08_13905.
21. Dodecanoyl-[acyl-carrier protein] + Malonyl-[acyl-carrier protein] => 3-Oxotetradecanoyl-[acp]. Dodecanoyl-[acyl-carrier protein] + Malonyl-[acyl-carrier protein] <=> 3-Oxotetradecanoyl-[acp] + CO2 + Acyl-carrier protein (R04726, EC 2.3.1.179). Catalysed by 3-oxoacyl-[acyl-carrier-protein] synthase II: BES08_07380.
22. 3-Oxotetradecanoyl-[acp] <=> (3R)-3-Hydroxytetradecanoyl-[acyl-carrier protein]. (3R)-3-Hydroxytetradecanoyl-[acyl-carrier protein] + NADP+ <=> 3-Oxotetradecanoyl-[acp] + NADPH + H+ (R04566, EC 1.1.1.100). Catalysed by 3-oxoacyl-[acyl-carrier protein] reductase: BES08_26910, BES08_01865, BES08_14195, BES08_00060, BES08_00975, BES08_20000, BES08_26530, BES08_08770, BES08_27815, BES08_24645.
23. (3R)-3-Hydroxytetradecanoyl-[acyl-carrier protein] <=> trans-Tetradec-2-enoyl-[acp]. (3R)-3-Hydroxytetradecanoyl-[acyl-carrier protein] <=> trans-Tetradec-2-enoyl-[acp] + H2O (R04568, EC 4.2.1.59). Catalysed by 3-hydroxyacyl-[acyl-carrier-protein] dehydratase: BES08_01265.
24. trans-Tetradec-2-enoyl-[acp] <=> Tetradecanoyl-[acp]. Tetradecanoyl-[acp] + NAD+ <=> trans-Tetradec-2-enoyl-[acp] + NADH + H+ (R04966, EC 1.3.1.9). Catalysed by enoyl-[acyl-carrier protein] reductase I: BES08_30920, BES08_27180, BES08_13905; enoyl-[acyl-carrier protein] reductase II: BES08_16885. Alternatively: Tetradecanoyl-[acp] + NADP+ <=> trans-Tetradec-2-enoyl-[acp] + NADPH + H+ (R04967, EC 1.3.1.10). Catalysed by enoyl-[acyl-carrier protein] reductase I: BES08_30920, BES08_27180, BES08_13905.
25. Tetradecanoyl-[acp] + Malonyl-[acyl-carrier protein] => 3-Oxohexadecanoyl-[acp]. Tetradecanoyl-[acp] + Malonyl-[acyl-carrier protein] <=> 3-Oxohexadecanoyl-[acp] + CO2 + Acyl-carrier protein (R04968, EC 2.3.1.179). Catalysed by 3-oxoacyl-[acyl-carrier-protein] synthase II: BES08_07380.
26. 3-Oxohexadecanoyl-[acp] <=> (3R)-3-Hydroxypalmitoyl-[acyl-carrier protein]. (3R)-3-Hydroxypalmitoyl-[acyl-carrier protein] + NADP+ <=> 3-Oxohexadecanoyl-[acp] + NADPH + H+ (R04543, EC 1.1.1.100). Catalysed by 3-oxoacyl-[acyl-carrier protein] reductase: BES08_26910, BES08_01865, BES08_14195, BES08_00060, BES08_00975, BES08_20000, BES08_26530, BES08_08770, BES08_27815, BES08_24645.
27. (3R)-3-Hydroxypalmitoyl-[acyl-carrier protein] <=> trans-Hexadec-2-enoyl-[acp]. (3R)-3-Hydroxypalmitoyl-[acyl-carrier protein] <=> trans-Hexadec-2-enoyl-[acp] + H2O (R04544, EC 4.2.1.59). Catalysed by 3-hydroxyacyl-[acyl-carrier-protein] dehydratase: BES08_01265.
28. trans-Hexadec-2-enoyl-[acp] <=> Hexadecanoyl-[acp]. Hexadecanoyl-[acp] + NAD+ <=> trans-Hexadec-2-enoyl-[acp] + NADH + H+ (R04969, EC 1.3.1.9). Catalysed by enoyl-[acyl-carrier protein] reductase I: BES08_30920, BES08_27180, BES08_13905; enoyl-[acyl-carrier protein] reductase II: BES08_16885. Alternatively: Hexadecanoyl-[acp] + NADP+ <=> trans-Hexadec-2-enoyl-[acp] + NADPH + H+ (R04970, EC 1.3.1.10). Catalysed by enoyl-[acyl-carrier protein] reductase I: BES08_30920, BES08_27180, BES08_13905.

Reaction sequence 2 (genes listed for only part of it):
1. Acetyl-CoA <=> Malonyl-CoA. ATP + Acetyl-CoA + HCO3- <=> ADP + Orthophosphate + Malonyl-CoA (R00742, EC 6.4.1.2). Catalysed by acetyl-CoA carboxylase, biotin carboxylase subunit: BES08_23050, BES08_00760; acetyl-CoA carboxylase carboxyl transferase subunit alpha: BES08_00755; acetyl-CoA carboxylase carboxyl transferase subunit beta: BES08_00770; acetyl-CoA carboxylase biotin carboxyl carrier protein: BES08_23045, BES08_00765.
2. Malonyl-CoA => Malonyl-[acyl-carrier protein]. Malonyl-CoA + Acyl-carrier protein <=> CoA + Malonyl-[acyl-carrier protein] (R01626, EC 2.3.1.39). Catalysed by [acyl-carrier-protein] S-malonyltransferase: BES08_01860.
3. From the substrate of step 1: Acetyl-CoA => Acetyl-[acyl-carrier protein]. Reaction R01624. No gene is listed for this step.
4. Acetyl-[acyl-carrier protein] + Malonyl-[acyl-carrier protein] => Acetoacetyl-[acp]. Reaction R04355 (BES08_07380), as in step 1 of reaction sequence 1.
  Alternative to steps 3-4: Acetyl-CoA + Malonyl-[acyl-carrier protein] => Acetoacetyl-[acp]. Acetyl-CoA + Malonyl-[acyl-carrier protein] <=> Acetoacetyl-[acp] + CoA + CO2 (R10707, EC 2.3.1.180). Catalysed by 3-oxoacyl-[acyl-carrier-protein] synthase III: BES08_05185.

Further reactions:
  Hexadecanoic acid => Palmitoyl-CoA. ATP + Hexadecanoic acid + CoA <=> AMP + Palmitoyl-CoA + Diphosphate (R01280, EC 6.2.1.3). Catalysed by long-chain-fatty-acid---CoA ligase: BES08_31090, BES08_13275, BES08_00530.
  Acyl-[acyl-carrier protein] + Malonyl-[acyl-carrier protein] => 3-Oxoacyl-[acyl-carrier protein]. Acyl-[acyl-carrier protein] + Malonyl-[acyl-carrier protein] <=> 3-Oxoacyl-[acyl-carrier protein] + CO2 + Acyl-carrier protein (R02768, EC 2.3.1.179). Catalysed by 3-oxoacyl-[acyl-carrier-protein] synthase II: BES08_07380.
  3-Oxoacyl-[acyl-carrier protein] <=> (3R)-3-Hydroxyacyl-[acyl-carrier protein]. (3R)-3-Hydroxyacyl-[acyl-carrier protein] + NADP+ <=> 3-Oxoacyl-[acyl-carrier protein] + NADPH + H+ (R02767, EC 1.1.1.100). Catalysed by 3-oxoacyl-[acyl-carrier protein] reductase: BES08_26910, BES08_01865, BES08_14195, BES08_00060, BES08_00975, BES08_20000, BES08_26530, BES08_08770, BES08_27815, BES08_24645.
  (3R)-3-Hydroxyacyl-[acyl-carrier protein] <=> trans-2,3-Dehydroacyl-[acyl-carrier protein]. (3R)-3-Hydroxyacyl-[acyl-carrier protein] <=> trans-2,3-Dehydroacyl-[acyl-carrier protein] + H2O (R10208, EC 4.2.1.59). Catalysed by 3-hydroxyacyl-[acyl-carrier-protein] dehydratase: BES08_01265.
  trans-2,3-Dehydroacyl-[acyl-carrier protein] <=> Acyl-[acyl-carrier protein]. Acyl-[acyl-carrier protein] + NAD+ <=> trans-2,3-Dehydroacyl-[acyl-carrier protein] + NADH + H+ (R01403, EC 1.3.1.9). Catalysed by enoyl-[acyl-carrier protein] reductase I: BES08_30920, BES08_27180, BES08_13905; enoyl-[acyl-carrier protein] reductase II: BES08_16885.
  trans-2,3-Dehydroacyl-[acyl-carrier protein] <=> Acyl-[acyl-carrier protein]. Acyl-[acyl-carrier protein] + NADP+ <=> trans-2,3-Dehydroacyl-[acyl-carrier protein] + NADPH + H+ (R01404, EC 1.3.1.10). Catalysed by enoyl-[acyl-carrier protein] reductase I: BES08_30920, BES08_27180, BES08_13905.
  Hexadecanoyl-[acp] + Malonyl-[acyl-carrier protein] => 3-Oxostearoyl-[acp]. Hexadecanoyl-[acp] + Malonyl-[acyl-carrier protein] <=> 3-Oxostearoyl-[acp] + Acyl-carrier protein + CO2 (R07762, EC 2.3.1.179). Catalysed by 3-oxoacyl-[acyl-carrier-protein] synthase II: BES08_07380.
  3-Oxostearoyl-[acp] <=> (3R)-3-Hydroxyoctadecanoyl-[acyl-carrier protein]. 3-Oxostearoyl-[acp] + NADPH + H+ <=> (3R)-3-Hydroxyoctadecanoyl-[acyl-carrier protein] + NADP+ (R07763, EC 1.1.1.100). Catalysed by 3-oxoacyl-[acyl-carrier protein] reductase: BES08_26910, BES08_01865, BES08_14195, BES08_00060, BES08_00975, BES08_20000, BES08_26530, BES08_08770, BES08_27815, BES08_24645.
  (3R)-3-Hydroxyoctadecanoyl-[acyl-carrier protein] <=> (2E)-Octadecenoyl-[acp]. (3R)-3-Hydroxyoctadecanoyl-[acyl-carrier protein] <=> (2E)-Octadecenoyl-[acp] + H2O (R07764, EC 2.3.1.-, 4.2.1.-). Catalysed by 3-hydroxyacyl-[acyl-carrier-protein] dehydratase: BES08_01265.
  (2E)-Octadecenoyl-[acp] <=> Octadecanoyl-[acyl-carrier protein]. (2E)-Octadecenoyl-[acp] + NADH + H+ <=> Octadecanoyl-[acyl-carrier protein] + NAD+ (R07765, EC 1.3.1.9). Catalysed by enoyl-[acyl-carrier protein] reductase I: BES08_30920, BES08_27180, BES08_13905; enoyl-[acyl-carrier protein] reductase II: BES08_16885.
  Long-chain fatty acid => Long-chain acyl-CoA. ATP + Long-chain fatty acid + CoA <=> AMP + Diphosphate + Long-chain acyl-CoA (R00390, EC 6.2.1.3). Catalysed by long-chain-fatty-acid---CoA ligase: BES08_31090, BES08_13275, BES08_00530.

Other genes on the map:
  BES08_07385: acyl carrier protein [K02078]
  BES08_19055: acyl carrier protein [K02078]
  BES08_11560: phosphopantetheine-binding protein [K02078]

Name of this pathway: Fatty acid biosynthesis - Novosphingobium resinovorum
KEGG pathway nre00061
Class: Metabolism > Lipid metabolism

Modules complete in this genome:
  beta-Oxidation, acyl-CoA synthesis (M00086)
  Fatty acid biosynthesis, initiation (M00082)
  Fatty acid biosynthesis, elongation (M00083)
